MapMan bin: Nutrient uptake > sulfur assimilation > sulfate assimilation > (phospho)adenosine phosphosulfate reductase (APR)
Species: Setaria viridis
Database: MapMan bin assignment (PLAZA 5.0)
Identifier: 25.2.1.3
Parent bin: Nutrient uptake > sulfur assimilation > sulfate assimilation

Genes assigned to this bin (1):
- LOC117843700 (probable 5'-adenylylsulfate reductase 1, chloroplastic)
